Organism: Fragaria vesca
Source: MapMan bin assignment (PLAZA 5.0)

Tyrosyl sulfotransferase (1):
FvH4_3g31960

MapMan bin: Protein modification > tyrosine sulfation
Identifier: 18.6
Parent bin: Protein modification
Child terms with annotated genes: Protein modification > tyrosine sulfation > tyrosyl protein sulfotransferase (1)
